Organism: Davidia involucrata
Source: MapMan bin assignment (PLAZA 5.0)

Genes assigned to this bin (4):
Dinv17049, Dinv34288, Dinv42993, Dinv43104

MapMan bin: RNA biosynthesis > organelle machinery > RNA polymerase activities > plastid-encoded RNA polymerase (PEP) complex > regulatory co-factor components > component TAC16
Identifier: 15.6.1.2.3.6
Parent bin: RNA biosynthesis > organelle machinery > RNA polymerase activities > plastid-encoded RNA polymerase (PEP) complex > regulatory co-factor components
